Osmoregulated periplasmic glucan (OPG) biosynthesis in Bradyrhizobium archetypum

Class: Glycan metabolism. Proteins placed by automatic annotation (unreviewed entries).

Other members. Genes: opgG (HCN50_20570, A0A7Y4H6J3), mdoH (HCN50_20575, A0A7Y4H7A5)
